Pathway: Steroid degradation - Sphingobacterium thalpophilum
KEGG pathway stha00984
Organism: Sphingobacterium thalpophilum (Prokaryotes > Bacteria > Bacteroidota > Sphingobacterium)
The steps and any description are KEGG's general ones. This genome's genes are matched to them by orthology.
Class: Metabolism > Xenobiotics biodegradation and metabolism

Reactions:
  3-[(3aS,4S,5R,7aS)-5-Hydroxy-7a-methyl-1-oxooctahydro-1H-inden-4-yl]-3-oxopropanoyl-CoA => Acetyl-CoA + (3aS,4S,5R,7aS)-5-Hydroxy-7a-methyl-1-oxooctahydro-1H-indene-4-carboxyl-CoA. 3-[(3aS,4S,5R,7aS)-5-Hydroxy-7a-methyl-1-oxooctahydro-1H-inden-4-yl]-3-oxopropanoyl-CoA + CoA <=> (3aS,4S,5R,7aS)-5-Hydroxy-7a-methyl-1-oxooctahydro-1H-indene-4-carboxyl-CoA + Acetyl-CoA (R13479, EC 2.3.1.16). Catalysed by acetyl-CoA acyltransferase: thlA_1 (NCTC11429_01984).
  9-Carboxy-6-methyl-3,7-dioxononanoyl-CoA => Acetyl-CoA + 7-Carboxy-4-methyl-5-oxoheptanoyl-CoA. 9-Carboxy-6-methyl-3,7-dioxononanoyl-CoA + CoA <=> 7-Carboxy-4-methyl-5-oxoheptanoyl-CoA + Acetyl-CoA (R13483, EC 2.3.1.16). Catalysed by acetyl-CoA acyltransferase: thlA_1.
  3,24-Dioxocholest-4-en-26-oyl-CoA => Propanoyl-CoA + 3-Oxochol-4-en-24-oyl-CoA. 3,24-Dioxocholest-4-en-26-oyl-CoA + CoA <=> 3-Oxochol-4-en-24-oyl-CoA + Propanoyl-CoA (R13467, EC 2.3.1.16). Catalysed by acetyl-CoA acyltransferase: thlA_1.
  3,22-Dioxochol-4-en-24-oyl-CoA => Acetyl-CoA + 3-Oxopregnene-20-carboxyl-CoA. 3,22-Dioxochol-4-en-24-oyl-CoA + CoA <=> 3-Oxopregnene-20-carboxyl-CoA + Acetyl-CoA (R13471, EC 2.3.1.16). Catalysed by acetyl-CoA acyltransferase: thlA_1.
